Organism: Saccharomyces cerevisiae

Inferred computationally, by protein orthology, from the curated human pathway; names of forms and residue numbers follow that pathway's proteins.

Steps:

(1) Formation of Pol zeta complex
Inputs: REV7 + REV3L
Outputs: POLZ
Takes place in: nucleoplasm
Where:
  POLZ = complex of REV7, REV3L
References, PMID: 10660610, 11485998, 20164194

Participating genes (2): REV3, REV7

Name of the pathway: Translesion synthesis by REV1
Reactome R-SCE-110312; GO: error-prone translesion synthesis (GO:0042276)

Parent pathway: Translesion synthesis by Y family DNA polymerases bypasses lesions on DNA template

References, PMID: 22859296, 8658138, 10760286, 17517887, 19153606, 10536157, 24449906, 20164194, 16344468, 23143872